A KEGG organism pathway
Organism: Varanus komodoensis (Komodo dragon) (Eukaryotes > Animals > Reptiles > Squamata)
Projected from a reference pathway through KEGG orthologs, so not all of it need apply to this organism.

[Reaction sequence 1]
(1) UDP-N-acetyl-alpha-D-glucosamine => N-Acetyl-D-mannosamine. UDP-N-acetyl-alpha-D-glucosamine + H2O <=> N-Acetyl-D-mannosamine + UDP (R00414, EC 3.2.1.183). Catalysed by bifunctional UDP-N-acetylglucosamine 2-epimerase / N-acetylmannosamine kinase: GNE (123030193).
(2) N-Acetyl-D-mannosamine => N-Acetyl-D-mannosamine 6-phosphate. ATP + N-Acetyl-D-mannosamine <=> ADP + N-Acetyl-D-mannosamine 6-phosphate (R02705, EC 2.7.1.60). Catalysed by bifunctional UDP-N-acetylglucosamine 2-epimerase / N-acetylmannosamine kinase: GNE.
(3) N-Acetyl-D-mannosamine 6-phosphate <=> N-Acetylneuraminate 9-phosphate. N-Acetylneuraminate 9-phosphate + Orthophosphate <=> N-Acetyl-D-mannosamine 6-phosphate + Phosphoenolpyruvate + H2O (R04435, EC 2.5.1.56, 2.5.1.57). Catalysed by sialic acid synthase: NANS (123030229).
(4) N-Acetylneuraminate 9-phosphate => N-Acetylneuraminate. N-Acetylneuraminate 9-phosphate + H2O <=> N-Acetylneuraminate + Orthophosphate (R01805, EC 3.1.3.29). Catalysed by N-acylneuraminate-9-phosphatase: NANP (123035751).
(5) N-Acetylneuraminate <=> CMP-N-acetylneuraminate. CTP + N-Acetylneuraminate <=> Diphosphate + CMP-N-acetylneuraminate (R01117, EC 2.7.7.43). Catalysed by N-acylneuraminate/3-deoxy-D-glycero-D-galacto-nononate cytidylyltransferase: CMAS (123034669).
(6) CMP-N-acetylneuraminate => CMP-N-glycoloylneuraminate. CMP-N-acetylneuraminate + 2 Ferrocytochrome b5 + Oxygen + 2 H+ <=> CMP-N-glycoloylneuraminate + 2 Ferricytochrome b5 + H2O (R01115, EC 1.14.18.2). Catalysed by CMP-N-acetylneuraminate monooxygenase: 123021522.

[Reaction sequence 2]
(1) GDP-mannose => GDP-4-dehydro-6-deoxy-D-mannose. GDP-mannose <=> GDP-4-dehydro-6-deoxy-D-mannose + H2O (R00888, EC 4.2.1.47). Catalysed by GDPmannose 4,6-dehydratase: GMDS (123020626).
(2) GDP-4-dehydro-6-deoxy-D-mannose => GDP-L-fucose. GDP-L-fucose + NADP+ <=> GDP-4-dehydro-6-deoxy-D-mannose + NADPH + H+ (R05692, EC 1.1.1.271). Catalysed by GDP-L-fucose synthase: GFUS (123035315).

[Further reactions]
  UDP-glucose => UDP-glucuronate. UDP-glucose + H2O + 2 NAD+ <=> UDP-glucuronate + 2 NADH + 2 H+ (R00286, EC 1.1.1.22). Catalysed by UDPglucose 6-dehydrogenase: UGDH (123017230).
  dTDP-glucose => dTDP-4-oxo-6-deoxy-D-glucose. dTDP-glucose <=> dTDP-4-oxo-6-deoxy-D-glucose + H2O (R06513, EC 4.2.1.46). Catalysed by dTDP-glucose 4,6-dehydratase: TGDS (123027251).
  D-Mannose 6-phosphate => 3-Deoxy-D-glycero-D-galacto-non-2-ulopyranosonate 9-phosphate. Phosphoenolpyruvate + D-Mannose 6-phosphate + H2O <=> 3-Deoxy-D-glycero-D-galacto-non-2-ulopyranosonate 9-phosphate + Orthophosphate (R11439, EC 2.5.1.132). Catalysed by sialic acid synthase: NANS.
  3-Deoxy-D-glycero-D-galacto-non-2-ulopyranosonate => CMP-3-deoxy-D-glycero-D-galacto-non-2-ulopyranosonate. CTP + 3-Deoxy-D-glycero-D-galacto-non-2-ulopyranosonate <=> Diphosphate + CMP-3-deoxy-D-glycero-D-galacto-non-2-ulopyranosonate (R11441, EC 2.7.7.92). Catalysed by N-acylneuraminate/3-deoxy-D-glycero-D-galacto-nononate cytidylyltransferase: CMAS.
  D-Mannose 1-phosphate <=> GDP-mannose. GTP + D-Mannose 1-phosphate <=> Diphosphate + GDP-mannose (R00885, EC 2.7.7.13). Catalysed by mannose-1-phosphate guanylyltransferase: GMPPA (123027467), GMPPB (123034261).
  Ferrocytochrome b5 + N-Acetylneuraminate => Ferricytochrome b5 + N-Glycoloyl-neuraminate. N-Acetylneuraminate + 2 Ferrocytochrome b5 + Oxygen + 2 H+ <=> N-Glycoloyl-neuraminate + 2 Ferricytochrome b5 + H2O (R01803, EC 1.14.18.2). Catalysed by CMP-N-acetylneuraminate monooxygenase: 123021522.
  N-Glycoloyl-neuraminate <=> CMP-N-glycoloylneuraminate. CTP + N-Glycoloyl-neuraminate <=> Diphosphate + CMP-N-glycoloylneuraminate (R04215, EC 2.7.7.43). Catalysed by N-acylneuraminate/3-deoxy-D-glycero-D-galacto-nononate cytidylyltransferase: CMAS.
  Ferricytochrome b5 => Ferrocytochrome b5. NADH + 2 Ferricytochrome b5 <=> NAD+ + 2 Ferrocytochrome b5 + H+ (R00100, EC 1.6.2.2). Catalysed by cytochrome-b5 reductase: 123019119, 123020060, 123021136, CYB5R5 (123023485).
  N-Acetylneuraminate => N-Acetyl-D-mannosamine. N-Acetylneuraminate <=> N-Acetyl-D-mannosamine + Pyruvate (R01811, EC 4.1.3.3). Catalysed by N-acetylneuraminate lyase: NPL (123027876).
  D-Glucose 1-phosphate <=> UDP-glucose. UTP + D-Glucose 1-phosphate <=> Diphosphate + UDP-glucose (R00289, EC 2.7.7.9). Catalysed by UTP--glucose-1-phosphate uridylyltransferase: UGP2 (123035945).
  N-Acetyl-alpha-D-glucosamine 1-phosphate => UDP-N-acetyl-alpha-D-glucosamine. UTP + N-Acetyl-alpha-D-glucosamine 1-phosphate <=> Diphosphate + UDP-N-acetyl-alpha-D-glucosamine (R00416, EC 2.7.7.23). Catalysed by UDP-N-acetylglucosamine/UDP-N-acetylgalactosamine diphosphorylase: UAP1 (123027894), UAP1L1 (123028265).

Name of this pathway: O-Antigen nucleotide sugar biosynthesis - Varanus komodoensis (Komodo dragon)
KEGG pathway vko00541
Class: Metabolism > Glycan biosynthesis and metabolism

[Modules complete in this genome]
  CMP-Neu5Ac/Neu5Gc biosynthesis, animals, UDP-GlcNAc => CMP-Neu5Ac => CMP-Neu5Gc (M00955)
  GDP-L-Fuc biosynthesis, GDP-Man => GDP-L-Fuc (M01016)
